One subsystem of EMBL GEMs Novosphingobium lentum NBRC 107847, a genome-scale metabolic model of Novosphingobium lentum NBRC 107847: 102 reactions and 26 genes.
The model file names no subsystems; reactions are grouped by the subsystem or pathway that their identifiers have in BiGG, VMH, KEGG or MetaCyc, so a group may be only a fragment of its pathway.

1. 2-Acyl-sn-glycero-3-phosphoethanolamine (n-C12:0) transporter via facilitated diffusion (periplasm)
   2-Acyl-sn-glycero-3-phosphoethanolamine (n-C12:0) [periplasm] => 2-Acyl-sn-glycero-3-phosphoethanolamine (n-C12:0) [cytosol]

2. 2-Acyl-sn-glycero-3-phosphoethanolamine (n-C14:0) transporter via facilitated diffusion (periplasm)
   2-Acyl-sn-glycero-3-phosphoethanolamine (n-C14:0) [periplasm] => 2-Acyl-sn-glycero-3-phosphoethanolamine (n-C14:0) [cytosol]

3. 2-Acyl-sn-glycero-3-phosphoethanolamine (n-C14:1) transporter via facilitated diffusion (periplasm)
   2-Acyl-sn-glycero-3-phosphoethanolamine (n-C14:1) [periplasm] => 2-Acyl-sn-glycero-3-phosphoethanolamine (n-C14:1) [cytosol]

4. 2-Acyl-sn-glycero-3-phosphoethanolamine (n-C16:0) transporter via facilitated diffusion (periplasm)
   2-Acyl-sn-glycero-3-phosphoethanolamine (n-C16:0) [periplasm] => 2-Acyl-sn-glycero-3-phosphoethanolamine (n-C16:0) [cytosol]

5. 2-Acyl-sn-glycero-3-phosphoethanolamine (n-C16:1) transporter via facilitated diffusion (periplasm)
   2-Acyl-sn-glycero-3-phosphoethanolamine (n-C16:1) [periplasm] => 2-Acyl-sn-glycero-3-phosphoethanolamine (n-C16:1) [cytosol]

6. 2-Acyl-sn-glycero-3-phosphoethanolamine (n-C18:0) transporter via facilitated diffusion (periplasm)
   2-Acyl-sn-glycero-3-phosphoethanolamine (n-C18:0) [periplasm] => 2-Acyl-sn-glycero-3-phosphoethanolamine (n-C18:0) [cytosol]

7. 2-Acyl-sn-glycero-3-phosphoethanolamine (n-C18:1) transporter via facilitated diffusion (periplasm)
   2-Acyl-sn-glycero-3-phosphoethanolamine (n-C18:1) [periplasm] => 2-Acyl-sn-glycero-3-phosphoethanolamine (n-C18:1) [cytosol]

8. 2-Acyl-sn-glycero-3-phosphoglycerol (n-C16:1) transporter via facilitated diffusion (periplasm)
   2-Acyl-sn-glycero-3-phosphoglycerol (n-C16:1) [periplasm] => 2-Acyl-sn-glycero-3-phosphoglycerol (n-C16:1) [cytosol]

9. 3,4DHBZ1t LPAREN pp RPAREN
   H+ [periplasm] + 3,4-Dihydroxybenzoate [periplasm] <=> H+ [cytosol] + 3,4-Dihydroxybenzoate [cytosol]
   Genes: WP_068078179.1

10. DHCINM transport via diffusion   periplasm
   3,4-Dihydroxy-trans-cinnamate [periplasm] <=> 3,4-Dihydroxy-trans-cinnamate [cytosol]

11. 4-hydroxybenzoaldehyde transport in via proton symport  (periplasm)
   H+ [periplasm] + 4-Hydroxybenzaldehyde [periplasm] => H+ [cytosol] + 4-Hydroxybenzaldehyde [cytosol]

12. 4 hydroxyphenylacetate transport in via proton symport periplasm
   H+ [periplasm] + 4-Hydroxyphenylacetate [periplasm] => H+ [cytosol] + 4-Hydroxyphenylacetate [cytosol]
   Genes: WP_068074225.1 or WP_068076559.1 or WP_084356092.1

13. Acetate reversible transport via proton symport (periplasm)
   Acetate [periplasm] + H+ [periplasm] <=> Acetate [cytosol] + H+ [cytosol]
   Genes: WP_068071189.1

14. Arginine/agmatine antiport (periplasm)
   Agmatine [cytosol] + L-Arginine [periplasm] <=> L-Arginine [cytosol] + Agmatine [periplasm]
   Genes: WP_068071889.1

15. Arsenite efflux via ATP hydrolysis (periplasm), EC 3.6.3.16
   Arsenite [cytosol] + ATP [cytosol] + H2O [cytosol] => ADP [cytosol] + H+ [cytosol] + Phosphate [cytosol] + Arsenite [periplasm]
   Genes: WP_068075201.1

16. Arsenate reversible transport via symport (periplasm)
   H+ [periplasm] + Arsenate [periplasm] <=> Arsenate [cytosol] + H+ [cytosol]

17. Aspartate transport via proton symport (2 H) (periplasm)
   L-Aspartate [periplasm] + 2 H+ [periplasm] => L-Aspartate [cytosol] + 2 H+ [cytosol]
   Genes: WP_068071189.1

18. L-aspartate transport in via proton symport (periplasm)
   L-Aspartate [periplasm] + H+ [periplasm] => L-Aspartate [cytosol] + H+ [cytosol]
   Genes: WP_068071189.1

19. Benzoate transport in via proton symport (periplasm)
   H+ [periplasm] + Benzoate [periplasm] => H+ [cytosol] + Benzoate [cytosol]
   Genes: WP_068071189.1

20. CO2 transporter via diffusion (periplasm)
   CO2 [periplasm] <=> CO2 [cytosol]
   Genes: none (spontaneous)

21. Conyferyl alcohol transport via diffusion   periplasm
   Coniferol [periplasm] <=> Coniferol [cytosol]

22. L-carnitine outward transport (H+ antiport)
   L-Carnitine [periplasm] + H+ [periplasm] <=> L-Carnitine [cytosol] + H+ [cytosol]
   Genes: WP_068075805.1

23. Chromate transport via ABC system (periplasm)
   ATP [cytosol] + H2O [cytosol] + Chromate [periplasm] => ADP [cytosol] + H+ [cytosol] + Phosphate [cytosol] + Chromate [cytosol]
   Genes: WP_068071865.1 and WP_068071867.1 and WP_068071869.1 and WP_068071871.1

24. D-alanine transport in via proton symport (periplasm)
   D-Alanine [periplasm] + H+ [periplasm] => D-Alanine [cytosol] + H+ [cytosol]

25. D-arabinose transport via proton antiport (periplasm)
   H+ [periplasm] + D Arabinose [cytosol] => H+ [cytosol] + D Arabinose [periplasm]
   Genes: WP_068072984.1

26. Ethanol reversible transport via diffusion (periplasm)
   Ethanol [periplasm] <=> Ethanol [cytosol]
   Genes: none (spontaneous)

27. Fatty-acid--CoA ligase (isobutanoate transport via vectoral Co-A coupling)
   ATP [cytosol] + CoA [cytosol] + H+ [periplasm] + Isobutyrate [periplasm] => AMP [cytosol] + H+ [cytosol] + Diphosphate [cytosol] + Isobutyryl-CoA [cytosol]
   Genes: WP_084356184.1

28. Fatty-acid--CoA ligase (butanoate transport via vectoral Co-A coupling)
   ATP [cytosol] + CoA [cytosol] + Butyrate (n-C4:0) [periplasm] + H+ [periplasm] => AMP [cytosol] + Butanoyl-CoA [cytosol] + H+ [cytosol] + Diphosphate [cytosol]
   Genes: WP_084356184.1

29. Fatty-acid--CoA ligase (isovalerate transport via vectoral Co-A coupling)
   ATP [cytosol] + CoA [cytosol] + H+ [periplasm] + 3-Methylbutanoic acid [periplasm] => AMP [cytosol] + H+ [cytosol] + Diphosphate [cytosol] + Isovaleryl-CoA [cytosol]
   Genes: WP_084356184.1

30. Iron (II) transport via ABC system (GTP) (periplasm)
   GTP [cytosol] + H2O [cytosol] + Fe2+ [periplasm] => Fe2+ [cytosol] + GDP [cytosol] + H+ [cytosol] + Phosphate [cytosol]
   Genes: WP_068076468.1

31. Iron (III) transport via ABC system (GTP) (periplasm)
   GTP [cytosol] + H2O [cytosol] + Fe3+ [periplasm] => Fe3+ [cytosol] + GDP [cytosol] + H+ [cytosol] + Phosphate [cytosol]
   Genes: WP_068076468.1

32. Fructose transport via PEP:Pyr PTS (f6p generating) (periplasm)
   Phosphoenolpyruvate [cytosol] + D-Fructose [periplasm] => D-Fructose 6-phosphate [cytosol] + Pyruvate [cytosol]

33. Fumarate transport via proton symport (2 H) (periplasm)
   Fumarate [periplasm] + 2 H+ [periplasm] => Fumarate [cytosol] + 2 H+ [cytosol]
   Genes: WP_068071189.1

34. D-galacturonate transport via proton symport, reversible (periplasm)
   D-Galacturonate [periplasm] + H+ [periplasm] <=> D-Galacturonate [cytosol] + H+ [cytosol]
   Genes: WP_068076620.1

35. D-glucuronate transport via proton symport, reversible (periplasm)
   D-Glucuronate [periplasm] + H+ [periplasm] <=> D-Glucuronate [cytosol] + H+ [cytosol]
   Genes: WP_068076620.1

36. L-glutamate transport via proton symport, reversible (periplasm)
   L-Glutamate [periplasm] + H+ [periplasm] <=> L-Glutamate [cytosol] + H+ [cytosol]
   Genes: WP_068071189.1

37. Sn-Glycerol 3-phosphate transport via ABC system (periplasm), EC 3.6.3.20
   ATP [cytosol] + H2O [cytosol] + Glycerol 3-phosphate [periplasm] => ADP [cytosol] + Glycerol 3-phosphate [cytosol] + H+ [cytosol] + Phosphate [cytosol]

38. Glycerol transport via channel (periplasm)
   Glycerol [cytosol] <=> Glycerol [periplasm]
   Genes: none (spontaneous)

39. Guanosine transport in via proton symport (periplasm)
   Guanosine [periplasm] + H+ [periplasm] => Guanosine [cytosol] + H+ [cytosol]

40. Guanine transport in via proton symport (periplasm)
   Guanine [periplasm] + H+ [periplasm] => Guanine [cytosol] + H+ [cytosol]

41. H2O transport via diffusion (periplasm)
   H2O [periplasm] <=> H2O [cytosol]
   Genes: none (spontaneous)

42. Hexanoate transport via proton symport, reversible (periplasm)
   H+ [periplasm] + Hexanoate (n-C6:0) [periplasm] <=> H+ [cytosol] + Hexanoate (n-C6:0) [cytosol]

43. Hypoxanthine transport in via proton symport (periplasm)
   H+ [periplasm] + Hypoxanthine [periplasm] => H+ [cytosol] + Hypoxanthine [cytosol]

44. L-isoleucine transport via ABC system (periplasm)
   ATP [cytosol] + H2O [cytosol] + L-Isoleucine [periplasm] => ADP [cytosol] + H+ [cytosol] + L-Isoleucine [cytosol] + Phosphate [cytosol]

45. Malate transport via proton symport (2 H) (periplasm)
   2 H+ [periplasm] + L-Malate [periplasm] => 2 H+ [cytosol] + L-Malate [cytosol]
   Genes: WP_068071189.1

46. Melibiose transport in via symport (periplasm)
   H+ [periplasm] + Melibiose [periplasm] => H+ [cytosol] + Melibiose [cytosol]

47. Methanol reversible transport via diffusion (periplasm)
   Methanol [periplasm] <=> Methanol [cytosol]
   Genes: none (spontaneous)

48. XYLtpp
   M-Xylene [periplasm] <=> M-Xylene [cytosol]

49. Oxaloacetate transport via proton symport 2 H  periplasm
   2 H+ [periplasm] + Oxaloacetate [periplasm] => 2 H+ [cytosol] + Oxaloacetate [cytosol]
   Genes: WP_068071189.1

50. Orotate transport via proton symport (2 H) (periplasm)
   2 H+ [periplasm] + Orotate [periplasm] => 2 H+ [cytosol] + Orotate [cytosol]
   Genes: WP_068071189.1

51. Oxalate:Formate antiporter (periplasm)
   Formate [cytosol] + Oxalate [periplasm] <=> Oxalate [cytosol] + Formate [periplasm]

52. Phosphatidate transport via ABC system (n-C12:0, periplasm)
   ATP [cytosol] + H2O [cytosol] + 1,2-didodecanoyl-sn-glycerol 3-phosphate [cytosol] => ADP [cytosol] + H+ [cytosol] + Phosphate [cytosol] + 1,2-didodecanoyl-sn-glycerol 3-phosphate [periplasm]
   Genes: WP_068073809.1 or WP_068078511.1

53. Phosphatidate transport via ABC system (n-C14:0, periplasm)
   ATP [cytosol] + H2O [cytosol] + 1,2-ditetradecanoyl-sn-glycerol 3-phosphate [cytosol] => ADP [cytosol] + H+ [cytosol] + Phosphate [cytosol] + 1,2-ditetradecanoyl-sn-glycerol 3-phosphate [periplasm]
   Genes: WP_068073809.1 or WP_068078511.1

54. Phosphatidate transport via ABC system (n-C14:1, periplasm)
   ATP [cytosol] + H2O [cytosol] + 1,2-ditetradec-7-enoyl-sn-glycerol 3-phosphate [cytosol] => ADP [cytosol] + H+ [cytosol] + Phosphate [cytosol] + 1,2-ditetradec-7-enoyl-sn-glycerol 3-phosphate [periplasm]
   Genes: WP_068073809.1 or WP_068078511.1

55. Phosphatidate transport via ABC system (n-C16:0, periplasm)
   ATP [cytosol] + H2O [cytosol] + 1,2-dihexadecanoyl-sn-glycerol 3-phosphate [cytosol] => ADP [cytosol] + H+ [cytosol] + Phosphate [cytosol] + 1,2-dihexadecanoyl-sn-glycerol 3-phosphate [periplasm]
   Genes: WP_068073809.1 or WP_068078511.1

56. Phosphatidate transport via ABC system (n-C16:1, periplasm)
   ATP [cytosol] + H2O [cytosol] + 1,2-dihexadec-9-enoyl-sn-glycerol 3-phosphate [cytosol] => ADP [cytosol] + H+ [cytosol] + Phosphate [cytosol] + 1,2-dihexadec-9-enoyl-sn-glycerol 3-phosphate [periplasm]
   Genes: WP_068073809.1 or WP_068078511.1

57. Phosphatidate transport via ABC system (n-C18:0, periplasm)
   ATP [cytosol] + H2O [cytosol] + 1,2-dioctadecanoyl-sn-glycerol 3-phosphate [cytosol] => ADP [cytosol] + H+ [cytosol] + Phosphate [cytosol] + 1,2-dioctadecanoyl-sn-glycerol 3-phosphate [periplasm]
   Genes: WP_068073809.1 or WP_068078511.1

58. Phosphatidate transport via ABC system (n-C18:1, periplasm)
   ATP [cytosol] + H2O [cytosol] + 1,2-dioctadec-11-enoyl-sn-glycerol 3-phosphate [cytosol] => ADP [cytosol] + H+ [cytosol] + Phosphate [cytosol] + 1,2-dioctadec-11-enoyl-sn-glycerol 3-phosphate [periplasm]
   Genes: WP_068073809.1 or WP_068078511.1

59. Phenylacetic acid transport via sodium symport MSF
   Sodium [periplasm] + Phenylacetic acid [periplasm] <=> Sodium [cytosol] + Phenylacetic acid [cytosol]

60. Phosphatidylethanolamine transport via ABC system (n-C12:0, periplasm)
   ATP [cytosol] + H2O [cytosol] + Phosphatidylethanolamine (didodecanoyl, n-C12:0) [cytosol] => ADP [cytosol] + H+ [cytosol] + Phosphate [cytosol] + Phosphatidylethanolamine (didodecanoyl, n-C12:0) [periplasm]
   Genes: WP_068073809.1 or WP_068078511.1

61. Phosphatidylethanolamine transport via ABC system (n-C14:0, periplasm)
   ATP [cytosol] + H2O [cytosol] + Phosphatidylethanolamine (ditetradecanoyl, n-C14:0) [cytosol] => ADP [cytosol] + H+ [cytosol] + Phosphate [cytosol] + Phosphatidylethanolamine (ditetradecanoyl, n-C14:0) [periplasm]
   Genes: WP_068073809.1 or WP_068078511.1

62. Phosphatidylethanolamine transport via ABC system (n-C14:1, periplasm)
   ATP [cytosol] + H2O [cytosol] + Phosphatidylethanolamine (ditetradec-7-enoyl, n-C14:1) [cytosol] => ADP [cytosol] + H+ [cytosol] + Phosphate [cytosol] + Phosphatidylethanolamine (ditetradec-7-enoyl, n-C14:1) [periplasm]
   Genes: WP_068073809.1 or WP_068078511.1

63. Phosphatidylethanolamine transport via ABC system (n-C16:0, periplasm)
   ATP [cytosol] + H2O [cytosol] + Phosphatidylethanolamine (dihexadecanoyl, n-C16:0) [cytosol] => ADP [cytosol] + H+ [cytosol] + Phosphate [cytosol] + Phosphatidylethanolamine (dihexadecanoyl, n-C16:0) [periplasm]
   Genes: WP_068073809.1 or WP_068078511.1

64. Phosphatidylethanolamine transport via ABC system (n-C16:1, periplasm)
   ATP [cytosol] + H2O [cytosol] + Phosphatidylethanolamine (dihexadec-9enoyl, n-C16:1) [cytosol] => ADP [cytosol] + H+ [cytosol] + Phosphate [cytosol] + Phosphatidylethanolamine (dihexadec-9enoyl, n-C16:1) [periplasm]
   Genes: WP_068073809.1 or WP_068078511.1

65. Phosphatidylethanolamine transport via ABC system (n-C18:0, periplasm)
   ATP [cytosol] + H2O [cytosol] + Phosphatidylethanolamine (dioctadecanoyl, n-C18:0) [cytosol] => ADP [cytosol] + H+ [cytosol] + Phosphate [cytosol] + Phosphatidylethanolamine (dioctadecanoyl, n-C18:0) [periplasm]
   Genes: WP_068073809.1 or WP_068078511.1

66. Phosphatidylethanolamine transport via ABC system (n-C18:1, periplasm)
   ATP [cytosol] + H2O [cytosol] + Phosphatidylethanolamine (dioctadec-11-enoyl, n-C18:1) [cytosol] => ADP [cytosol] + H+ [cytosol] + Phosphate [cytosol] + Phosphatidylethanolamine (dioctadec-11-enoyl, n-C18:1) [periplasm]
   Genes: WP_068073809.1 or WP_068078511.1

67. Phosphatidylglycerol transport via ABC system (n-C12:0, periplasm)
   ATP [cytosol] + H2O [cytosol] + Phosphatidylglycerol (didodecanoyl, n-C12:0) [cytosol] => ADP [cytosol] + H+ [cytosol] + Phosphate [cytosol] + Phosphatidylglycerol (didodecanoyl, n-C12:0) [periplasm]
   Genes: WP_068073809.1 or WP_068078511.1

68. Phosphatidylglycerol transport via ABC system (n-C14:0, periplasm)
   ATP [cytosol] + H2O [cytosol] + Phosphatidylglycerol (ditetradecanoyl, n-C14:0) [cytosol] => ADP [cytosol] + H+ [cytosol] + Phosphate [cytosol] + Phosphatidylglycerol (ditetradecanoyl, n-C14:0) [periplasm]
   Genes: WP_068073809.1 or WP_068078511.1

69. Phosphatidylglycerol transport via ABC system (n-C14:1, periplasm)
   ATP [cytosol] + H2O [cytosol] + Phosphatidylglycerol (ditetradec-7-enoyl, n-C14:1) [cytosol] => ADP [cytosol] + H+ [cytosol] + Phosphate [cytosol] + Phosphatidylglycerol (ditetradec-7-enoyl, n-C14:1) [periplasm]
   Genes: WP_068073809.1 or WP_068078511.1

70. Phosphatidylglycerol transport via ABC system (n-C16:0, periplasm)
   ATP [cytosol] + H2O [cytosol] + Phosphatidylglycerol (dihexadecanoyl, n-C16:0) [cytosol] => ADP [cytosol] + H+ [cytosol] + Phosphate [cytosol] + Phosphatidylglycerol (dihexadecanoyl, n-C16:0) [periplasm]
   Genes: WP_068073809.1 or WP_068078511.1

71. Phosphatidylglycerol transport via ABC system (n-C16:1, periplasm)
   ATP [cytosol] + H2O [cytosol] + Phosphatidylglycerol (dihexadec-9-enoyl, n-C16:1) [cytosol] => ADP [cytosol] + H+ [cytosol] + Phosphate [cytosol] + Phosphatidylglycerol (dihexadec-9-enoyl, n-C16:1) [periplasm]
   Genes: WP_068073809.1 or WP_068078511.1

72. Phosphatidylglycerol transport via ABC system (n-C18:0, periplasm)
   ATP [cytosol] + H2O [cytosol] + Phosphatidylglycerol (dioctadecanoyl, n-C18:0) [cytosol] => ADP [cytosol] + H+ [cytosol] + Phosphate [cytosol] + Phosphatidylglycerol (dioctadecanoyl, n-C18:0) [periplasm]
   Genes: WP_068073809.1 or WP_068078511.1

73. Phosphatidylglycerol transport via ABC system (n-C18:1, periplasm)
   ATP [cytosol] + H2O [cytosol] + Phosphatidylglycerol (dioctadec-11-enoyl, n-C18:1) [cytosol] => ADP [cytosol] + H+ [cytosol] + Phosphate [cytosol] + Phosphatidylglycerol (dioctadec-11-enoyl, n-C18:1) [periplasm]
   Genes: WP_068073809.1 or WP_068078511.1

74. Phosphatidylglycerophosphate transport via ABC system (n-C12:0, periplasm)
   ATP [cytosol] + H2O [cytosol] + Phosphatidylglycerophosphate (didodecanoyl, n-C12:0) [cytosol] => ADP [cytosol] + H+ [cytosol] + Phosphate [cytosol] + Phosphatidylglycerophosphate (didodecanoyl, n-C12:0) [periplasm]
   Genes: WP_068073809.1 or WP_068078511.1

75. Phosphatidylglycerophosphate transport via ABC system (n-C14:0, periplasm)
   ATP [cytosol] + H2O [cytosol] + Phosphatidylglycerophosphate (ditetradecanoyl, n-C14:0) [cytosol] => ADP [cytosol] + H+ [cytosol] + Phosphate [cytosol] + Phosphatidylglycerophosphate (ditetradecanoyl, n-C14:0) [periplasm]
   Genes: WP_068073809.1 or WP_068078511.1

76. Phosphatidylglycerophosphate transport via ABC system (n-C14:1, periplasm)
   ATP [cytosol] + H2O [cytosol] + Phosphatidylglycerophosphate (ditetradec-7-enoyl, n-C14:1) [cytosol] => ADP [cytosol] + H+ [cytosol] + Phosphate [cytosol] + Phosphatidylglycerophosphate (ditetradec-7-enoyl, n-C14:1) [periplasm]
   Genes: WP_068073809.1 or WP_068078511.1

77. Phosphatidylglycerophosphate transport via ABC system (n-C16:0, periplasm)
   ATP [cytosol] + H2O [cytosol] + Phosphatidylglycerophosphate (dihexadecanoyl, n-C16:0) [cytosol] => ADP [cytosol] + H+ [cytosol] + Phosphate [cytosol] + Phosphatidylglycerophosphate (dihexadecanoyl, n-C16:0) [periplasm]
   Genes: WP_068073809.1 or WP_068078511.1

78. Phosphatidylglycerophosphate transport via ABC system (n-C16:1, periplasm)
   ATP [cytosol] + H2O [cytosol] + Phosphatidylglycerophosphate (dihexadec-9-enoyl, n-C16:1) [cytosol] => ADP [cytosol] + H+ [cytosol] + Phosphate [cytosol] + Phosphatidylglycerophosphate (dihexadec-9-enoyl, n-C16:1) [periplasm]
   Genes: WP_068073809.1 or WP_068078511.1

79. Phosphatidylglycerophosphate transport via ABC system (n-C18:0, periplasm)
   ATP [cytosol] + H2O [cytosol] + Phosphatidylglycerophosphate (dioctadecanoyl, n-C18:0) [cytosol] => ADP [cytosol] + H+ [cytosol] + Phosphate [cytosol] + Phosphatidylglycerophosphate (dioctadecanoyl, n-C18:0) [periplasm]
   Genes: WP_068073809.1 or WP_068078511.1

80. Phosphatidylglycerophosphate transport via ABC system (n-C18:1, periplasm)
   ATP [cytosol] + H2O [cytosol] + Phosphatidylglycerophosphate (dioctadec-11-enoyl, n-C18:1) [cytosol] => ADP [cytosol] + H+ [cytosol] + Phosphate [cytosol] + Phosphatidylglycerophosphate (dioctadec-11-enoyl, n-C18:1) [periplasm]
   Genes: WP_068073809.1 or WP_068078511.1

81. Inorganic diphosphatase (one proton translocation) (periplasm), EC 3.6.1.1
   H2O [cytosol] + Diphosphate [cytosol] => 2 Phosphate [cytosol] + H+ [periplasm]
   Genes: WP_068073914.1

82. Na+/Propionate symporter (periplasm)
   Sodium [periplasm] + Propionate (n-C3:0) [periplasm] => Sodium [cytosol] + Propionate (n-C3:0) [cytosol]

83. Propanol transport in via proton symport (periplasm)
   H+ [periplasm] + 1-Propanol [periplasm] => H+ [cytosol] + 1-Propanol [cytosol]

84. L-Prolinylglycine (Pro-Gly) transport via ABC system (periplasm)
   ATP [cytosol] + H2O [cytosol] + L-Prolinylglycine [periplasm] => ADP [cytosol] + H+ [cytosol] + Phosphate [cytosol] + L-Prolinylglycine [cytosol]

85. L-proline reversible transport via proton symport (periplasm)
   H+ [periplasm] + L-Proline [periplasm] <=> H+ [cytosol] + L-Proline [cytosol]
   Genes: WP_068075805.1

86. Na+/Proline-L symporter (periplasm)
   Sodium [periplasm] + L-Proline [periplasm] => Sodium [cytosol] + L-Proline [cytosol]

87. Putrescine transport via ABC system (periplasm), EC 3.6.3.31
   ATP [cytosol] + H2O [cytosol] + Putrescine [periplasm] => ADP [cytosol] + H+ [cytosol] + Phosphate [cytosol] + Putrescine [cytosol]
   Genes: WP_081798909.1

88. P XYLtpp
   P-methyltoluene [periplasm] <=> P-methyltoluene [cytosol]

89. Salmochelin S4 transport via ABC system periplasm
   ATP [cytosol] + H2O [cytosol] + Salmochelin-S4 [cytosol] => ADP [cytosol] + H+ [cytosol] + Phosphate [cytosol] + Salmochelin-S4 [periplasm]
   Genes: WP_068070768.1

90. Shikimate transport in via proton symport (periplasm)
   H+ [periplasm] + Shikimate [periplasm] => H+ [cytosol] + Shikimate [cytosol]
   Genes: WP_068074413.1

91. Sulfite transport via ABC system (periplasm)
   ATP [cytosol] + H2O [cytosol] + Sulfite [periplasm] => ADP [cytosol] + H+ [cytosol] + Phosphate [cytosol] + Sulfite [cytosol]
   Genes: WP_068071865.1 and WP_068071867.1 and WP_068071869.1 and WP_068071871.1

92. Taurine transport via ABC system (periplasm), EC 3.6.3.36
   ATP [cytosol] + H2O [cytosol] + Taurine [periplasm] => ADP [cytosol] + H+ [cytosol] + Phosphate [cytosol] + Taurine [cytosol]

93. Toluene transport via diffusion
   Toluene [periplasm] <=> Toluene [cytosol]

94. UHBZ1t LPAREN pp RPAREN
   H+ [periplasm] + 4-Hydroxybenzoate [periplasm] <=> 4-Hydroxybenzoate [cytosol] + H+ [cytosol]
   Genes: WP_068078179.1

95. Vanillateproton symport transport
   H+ [periplasm] + Vanillate [periplasm] <=> H+ [cytosol] + Vanillate [cytosol]
   Genes: WP_068074676.1

96. Vanillinproton symport transport
   H+ [periplasm] + Vanillin [periplasm] <=> H+ [cytosol] + Vanillin [cytosol]
   Genes: WP_068074676.1

97. D-carnitine outward transport (H+ antiport)
   D-Carnitine [periplasm] + H+ [periplasm] <=> D-Carnitine [cytosol] + H+ [cytosol]
   Genes: WP_068075805.1

98. L-carnitine/D-carnitine antiporter (periplasm)
   D-Carnitine [cytosol] + L-Carnitine [periplasm] => L-Carnitine [cytosol] + D-Carnitine [periplasm]

99. Indole transport via proton symport, irreversible (periplasm)
   H+ [cytosol] + Indole [cytosol] => H+ [periplasm] + Indole [periplasm]
   Genes: WP_068076606.1 or (WP_068076606.1 and WP_068076607.1) or (WP_068070839.1 and WP_068076606.1 and WP_068076607.1)

100. Indole transport via proton symport, reversible (periplasm)
   H+ [periplasm] + Indole [periplasm] <=> H+ [cytosol] + Indole [cytosol]

101. Succinate transport via proton symport (2 H) (periplasm)
   2 H+ [periplasm] + Succinate [periplasm] => 2 H+ [cytosol] + Succinate [cytosol]
   Genes: WP_068071189.1

102. Succinate transport out via proton antiport (periplasm)
   Succinate [cytosol] + H+ [periplasm] => H+ [cytosol] + Succinate [periplasm]

Subsystem: Transport, Inner Membrane